Organism: Lentibacter algarum SH36, genome GCF_030159915.1 (Alphaproteobacteria); 4 of 13 orthologous groups of one pathway present.

- GadA, Aspartate 1-decarboxylase (COG0076; EC 4.1.1.11): LentiSH36_RS04450 (WP_089888221.1, 469 aa)
  L-aspartate + H(+) = beta-alanine + CO2
- CoaBC, Phosphopantothenoylcysteine synthetase (COG0452; EC 4.1.1.36;EC 6.3.2.5): LentiSH36_RS03250 (WP_089887832.1, 397 aa)
  N-[(R)-4-phosphopantothenoyl]-L-cysteine + H(+) = (R)-4'-phosphopantetheine + CO2; (R)-4'-phosphopantothenate + L-cysteine + CTP = N-[(R)-4-phosphopantothenoyl]-L-cysteine + CMP + diphosphate + H(+)
- CoaD, Phosphopantetheine adenylyltransferase (COG0669; EC 2.7.7.3): LentiSH36_RS06930 (WP_089890679.1, 165 aa)
  (R)-4'-phosphopantetheine + ATP + H(+) = 3'-dephospho-CoA + diphosphate
- CoaE, Dephospho-CoA kinase (COG0237; EC 2.7.1.24): LentiSH36_RS13760 (WP_271437457.1, 197 aa)
  3'-dephospho-CoA + ATP = ADP + CoA + H(+)
Not found in this genome: PanB (COG0413), PanE (COG1893), PanD (COG0853), PanC (COG0414), aPPS (COG1701), CoaA (COG1072), PanK (COG5146), PoK (COG1829), CAB4 (COG1019)

Pathway or system: Pantothenate/CoA biosynthesis.
